Organism: Acidiplasma aeolicum. Proteins placed by automatic annotation (unreviewed entries).

Sub-pathway: NAD(+) from deamido-NAD(+) (ammonia route)
Step 1 of 1: NAD(+) synthase (EC 6.3.1.5). Genes: nadE (AOG54_04485, A0A0N8VKS5)
  deamido-NAD(+) + NH4(+) + ATP = AMP + diphosphate + NAD(+) + H(+) [RHEA:21188]

Sub-pathway: NAD(+) from nicotinamide D-ribonucleotide
Step 1 of 1: nicotinamide-nucleotide adenylyltransferase (EC 2.7.7.1). Genes: AOG54_02510 (A0A0N8VLA8)
  beta-nicotinamide D-ribonucleotide + ATP + H(+) = diphosphate + NAD(+) [RHEA:21360]

Pathway: NAD(+) biosynthesis (cofactor biosynthesis) in Acidiplasma aeolicum.
